# DNA replication - Trifolium pratense (red clover)
KEGG pathway tpra03030
Organism: Trifolium pratense (red clover) (Eukaryotes > Plants > Eudicots > Pea family)
The steps and any description are KEGG's general ones. This genome's genes are matched to them by orthology.
Class: Genetic Information Processing > Replication and repair

Genes
- 123919638: DNA replication licensing factor MCM5 [K02209; EC 5.6.2.3]
- 123891118: DNA replication licensing factor MCM7 [K02210; EC 5.6.2.3]
- 123916550: DNA replication licensing factor MCM4 isoform X1 [K02212; EC 5.6.2.3]
- 123905856: DNA polymerase alpha catalytic subunit-like [K02320; EC 2.7.7.7]
- 123908009: DNA polymerase alpha subunit B [K02321]
- 123923582: DNA polymerase epsilon catalytic subunit A-like [K02324; EC 2.7.7.7]
- 123924693: DNA polymerase epsilon catalytic subunit A-like [K02324; EC 2.7.7.7]
- 123908291: DNA polymerase epsilon subunit B [K02325; EC 2.7.7.7]
- 123922439: DNA polymerase epsilon subunit 3 [K02326; EC 2.7.7.7]
- 123913897: DNA polymerase delta catalytic subunit isoform X1 [K02327; EC 2.7.7.7]
- 123890809: DNA polymerase delta subunit 2 [K02328]
- 123882227: DNA polymerase I A, chloroplastic/mitochondrial-like [K02335; EC 2.7.7.7]
- 123917176: DNA polymerase I A, chloroplastic/mitochondrial-like isoform X1 [K02335; EC 2.7.7.7]
- 123921315: DNA replication licensing factor MCM2 [K02540; EC 5.6.2.3]
- 123918783: DNA replication licensing factor MCM3 [K02541; EC 5.6.2.3]
- 123917000: DNA replication licensing factor MCM6 [K02542; EC 5.6.2.3]
- 123918337: DNA primase small subunit [K02684; EC 2.7.7.102]
- 123914249: DNA primase large subunit [K02685]
- 123924654: single-strand DNA-binding protein [K03111]
- 123895027: DNA polymerase delta subunit 3 [K03504]
- 123916215: DNA polymerase delta subunit 4 [K03505]
- 123902203: flap endonuclease-1 [K04799; EC 3.1.-.-]
- 123883935: replication protein A 70 kDa DNA-binding subunit A [K07466]
- 123887050: replication protein A 70 kDa DNA-binding subunit B [K07466]
- 123907592: replication protein A 70 kDa DNA-binding subunit E-like [K07466]
- 123890372: replication protein A 14 kDa subunit B-like [K10740]
- 123888904: DNA replication ATP-dependent helicase/nuclease JHS1 [K10742; EC 5.6.2.3, 3.1.-.-]
- 123899768: ribonuclease H2 subunit A [K10743; EC 3.1.26.4]
- 123898104: ribonuclease H2 subunit B [K10744]
- 123919891: DNA ligase 1-like isoform X1 [K10747; EC 6.5.1.1, 6.5.1.6, 6.5.1.7]
- 123919892: DNA ligase 1-like [K10747; EC 6.5.1.1, 6.5.1.6, 6.5.1.7]
- 123919483: replication factor C subunit 1 [K10754]
- 123887295: replication factor C subunit 2 [K10755]
- 123909190: replication factor C subunit 2 [K10755]
- 123884443: replication factor C subunit 3 [K10756]
- 123899471: uncharacterized protein LOC123899471 [K10756]
- 123903923: replication factor C subunit 3-like [K10756]
- 123903986: replication factor C subunit 3-like [K10756]
- 123910354: uncharacterized protein LOC123910354 [K10756]
- 123916510: replication factor C subunit 3-like [K10756]
